Fatty acid beta-oxidation in Oharaeibacter diazotrophicus

Class: Lipid metabolism. Proteins placed by automatic annotation (unreviewed entries).

Member: 3-hydroxyacyl-CoA dehydrogenase (EC 1.1.1.35). Genes: EDD54_3825 (A0A4R6RA87), EDD54_1658 (A0A4R6RM71)
  a (3S)-3-hydroxyacyl-CoA + NAD(+) = a 3-oxoacyl-CoA + NADH + H(+) [RHEA:22432]
